Organism: Sorghum bicolor
Source: PlantRegMap
Method: promoter scan with the factor's binding motif, no further support

Genes with the motif in their promoter (1550):
Sobic.001G003100, Sobic.001G003400, Sobic.001G005200, Sobic.001G007000, Sobic.001G008000, Sobic.001G009400, Sobic.001G011400, Sobic.001G011800, Sobic.001G027400, Sobic.001G027500, Sobic.001G027600, Sobic.001G029200, Sobic.001G031400, Sobic.001G033100, Sobic.001G045800, Sobic.001G046700, Sobic.001G048900, Sobic.001G053200, Sobic.001G055700, Sobic.001G056601, Sobic.001G059150, Sobic.001G063200, Sobic.001G067850, Sobic.001G069200, Sobic.001G069400,
Sobic.001G069500, Sobic.001G073600, Sobic.001G077100, Sobic.001G080000, Sobic.001G084000, Sobic.001G084700, Sobic.001G086900, Sobic.001G087800, Sobic.001G087850, Sobic.001G093800, Sobic.001G095000, Sobic.001G101500, Sobic.001G105900, Sobic.001G106900, Sobic.001G112400, Sobic.001G114500, Sobic.001G114700, Sobic.001G116700, Sobic.001G118400, Sobic.001G119600, Sobic.001G128500, Sobic.001G130100, Sobic.001G130400, Sobic.001G132600, Sobic.001G135100,
Sobic.001G135400, Sobic.001G137400, Sobic.001G142200, Sobic.001G144150, Sobic.001G149700, Sobic.001G154100, Sobic.001G154500, Sobic.001G155500, Sobic.001G157200, Sobic.001G158100, Sobic.001G159250, Sobic.001G159300, Sobic.001G159600, Sobic.001G162266, Sobic.001G168100, Sobic.001G173800, Sobic.001G175700, Sobic.001G176600, Sobic.001G178300, Sobic.001G179100, Sobic.001G179560, Sobic.001G182900, Sobic.001G183666, Sobic.001G186100, Sobic.001G187800,
Sobic.001G190600, Sobic.001G191300, Sobic.001G193200, Sobic.001G195200, Sobic.001G196700, Sobic.001G197200, Sobic.001G201100, Sobic.001G207100, Sobic.001G209101, Sobic.001G213500, Sobic.001G218600, Sobic.001G226600, Sobic.001G227000, Sobic.001G230050, Sobic.001G231000, Sobic.001G231900, Sobic.001G233100, Sobic.001G236700, Sobic.001G239700, Sobic.001G242000, Sobic.001G243100, Sobic.001G245400, Sobic.001G250800, Sobic.001G251000, Sobic.001G254400,
Sobic.001G254700, Sobic.001G256400, Sobic.001G261408, Sobic.001G264400, Sobic.001G264600, Sobic.001G267000, Sobic.001G267600, Sobic.001G268550, Sobic.001G270400, Sobic.001G271600, Sobic.001G274200, Sobic.001G275900, Sobic.001G276000, Sobic.001G278400, Sobic.001G278650, Sobic.001G281201, Sobic.001G282300, Sobic.001G286600, Sobic.001G287600, Sobic.001G289100, Sobic.001G295200, Sobic.001G305700, Sobic.001G308450, Sobic.001G309100, Sobic.001G309800,
Sobic.001G310800, Sobic.001G313600, Sobic.001G317900, Sobic.001G318700, Sobic.001G321600, Sobic.001G322000, Sobic.001G323500, Sobic.001G323900, Sobic.001G324900, Sobic.001G325100, Sobic.001G326800, Sobic.001G328000, Sobic.001G329901, Sobic.001G332050, Sobic.001G332300, Sobic.001G335000, Sobic.001G335500, Sobic.001G337300, Sobic.001G337800, Sobic.001G340900, Sobic.001G341500, Sobic.001G343100, Sobic.001G343900, Sobic.001G344450, Sobic.001G345900,
Sobic.001G350900, Sobic.001G351400, Sobic.001G351500, Sobic.001G352100, Sobic.001G352666, Sobic.001G359601, Sobic.001G367800, Sobic.001G368700, Sobic.001G370400, Sobic.001G376100, Sobic.001G376150, Sobic.001G376800, Sobic.001G377100, Sobic.001G378001, Sobic.001G382332, Sobic.001G391300, Sobic.001G394400, Sobic.001G396800, Sobic.001G397800, Sobic.001G399300, Sobic.001G399800, Sobic.001G400101, Sobic.001G402050, Sobic.001G409100, Sobic.001G410900,
Sobic.001G414650, Sobic.001G417000, Sobic.001G421400, Sobic.001G421700, Sobic.001G422300, Sobic.001G423000, Sobic.001G424600, Sobic.001G428100, Sobic.001G431000, Sobic.001G431100, Sobic.001G432600, Sobic.001G439000, Sobic.001G439600, Sobic.001G441200, Sobic.001G442600, Sobic.001G445500, Sobic.001G446100, Sobic.001G448750, Sobic.001G451300, Sobic.001G452100, Sobic.001G456200, Sobic.001G461400, Sobic.001G467100, Sobic.001G469150, Sobic.001G471000,
Sobic.001G475100, Sobic.001G475200, Sobic.001G477400, Sobic.001G477600, Sobic.001G478900, Sobic.001G481000, Sobic.001G481850, Sobic.001G481900, Sobic.001G485700, Sobic.001G489700, Sobic.001G494400, Sobic.001G495180, Sobic.001G498900, Sobic.001G499000, Sobic.001G501400, Sobic.001G503300, Sobic.001G503600, Sobic.001G504900, Sobic.001G506500, Sobic.001G506600, Sobic.001G508300, Sobic.001G514400, Sobic.001G519400, Sobic.001G520000, Sobic.001G525400,
Sobic.001G526600, Sobic.001G527300, Sobic.001G530900, Sobic.001G533600, Sobic.001G535600, Sobic.001G540000, Sobic.002G000500, Sobic.002G004000, Sobic.002G004500, Sobic.002G004700, Sobic.002G005700, Sobic.002G007250, Sobic.002G007300, Sobic.002G007800, Sobic.002G009300, Sobic.002G010100, Sobic.002G011300, Sobic.002G013800, Sobic.002G015100, Sobic.002G016100, Sobic.002G017300, Sobic.002G017900, Sobic.002G020900, Sobic.002G022100, Sobic.002G025600,
Sobic.002G027600, Sobic.002G030650, Sobic.002G033500, Sobic.002G033550, Sobic.002G034100, Sobic.002G036300, Sobic.002G036400, Sobic.002G038200, Sobic.002G039800, Sobic.002G047100, Sobic.002G047366, Sobic.002G049200, Sobic.002G049300, Sobic.002G051500, Sobic.002G053900, Sobic.002G054600, Sobic.002G055400, Sobic.002G057400, Sobic.002G058700, Sobic.002G058900, Sobic.002G059000, Sobic.002G059100, Sobic.002G059500, Sobic.002G062600, Sobic.002G064800,
Sobic.002G066600, Sobic.002G077100, Sobic.002G081400, Sobic.002G081500, Sobic.002G081800, Sobic.002G082500, Sobic.002G082600, Sobic.002G083800, Sobic.002G088900, Sobic.002G091800, Sobic.002G093900, Sobic.002G095900, Sobic.002G099800, Sobic.002G101550, Sobic.002G102200, Sobic.002G107800, Sobic.002G108100, Sobic.002G112850, Sobic.002G115050, Sobic.002G116500, Sobic.002G124100, Sobic.002G130000, Sobic.002G131300, Sobic.002G134001, Sobic.002G136100,
Sobic.002G136700, Sobic.002G139000, Sobic.002G141700, Sobic.002G143766, Sobic.002G145000, Sobic.002G145101, Sobic.002G147466, Sobic.002G151600, Sobic.002G153100, Sobic.002G153200, Sobic.002G156601, Sobic.002G157950, Sobic.002G159750, Sobic.002G164300, Sobic.002G167100, Sobic.002G170740, Sobic.002G173700, Sobic.002G174300, Sobic.002G174700, Sobic.002G175800, Sobic.002G175900, Sobic.002G176900, Sobic.002G179300, Sobic.002G179900, Sobic.002G180900,
Sobic.002G182000, Sobic.002G183000, Sobic.002G186500, Sobic.002G188800, Sobic.002G189350, Sobic.002G193800, Sobic.002G194800, Sobic.002G202050, Sobic.002G205000, Sobic.002G207700, Sobic.002G213400, Sobic.002G219700, Sobic.002G222200, Sobic.002G222500, Sobic.002G226900, Sobic.002G230201, Sobic.002G231500, Sobic.002G231900, Sobic.002G241500, Sobic.002G242600, Sobic.002G246600, Sobic.002G247500, Sobic.002G249700, Sobic.002G250200, Sobic.002G255600,
Sobic.002G256000, Sobic.002G256200, Sobic.002G259600, Sobic.002G261200, Sobic.002G263100, Sobic.002G264300, Sobic.002G264900, Sobic.002G265133, Sobic.002G268900, Sobic.002G277100, Sobic.002G281800, Sobic.002G282400, Sobic.002G283800, Sobic.002G284100, Sobic.002G285950, Sobic.002G289350, Sobic.002G289500, Sobic.002G290000, Sobic.002G290100, Sobic.002G295700, Sobic.002G297600, Sobic.002G300950, Sobic.002G310600, Sobic.002G311300, Sobic.002G311350,
Sobic.002G314900, Sobic.002G316800, Sobic.002G317350, Sobic.002G318000, Sobic.002G318100, Sobic.002G318700, Sobic.002G320700, Sobic.002G321200, Sobic.002G321400, Sobic.002G322400, Sobic.002G326650, Sobic.002G328900, Sobic.002G330100, Sobic.002G330400, Sobic.002G331100, Sobic.002G337700, Sobic.002G344100, Sobic.002G345600, Sobic.002G346600, Sobic.002G347200, Sobic.002G349000, Sobic.002G354100, Sobic.002G355300, Sobic.002G356000, Sobic.002G361600,
Sobic.002G362700, Sobic.002G362800, Sobic.002G364700, Sobic.002G366300, Sobic.002G370500, Sobic.002G373800, Sobic.002G375900, Sobic.002G377501, Sobic.002G384000, Sobic.002G384100, Sobic.002G385400, Sobic.002G386300, Sobic.002G387800, Sobic.002G388500, Sobic.002G392600, Sobic.002G392800, Sobic.002G393900, Sobic.002G394200, Sobic.002G394800, Sobic.002G396400, Sobic.002G399800, Sobic.002G402100, Sobic.002G404100, Sobic.002G404300, Sobic.002G405500,
Sobic.002G407900, Sobic.002G408100, Sobic.002G410800, Sobic.002G414400, Sobic.002G415400, Sobic.002G416250, Sobic.002G416500, Sobic.002G423600, Sobic.002G424800, Sobic.002G429000, Sobic.002G429300, Sobic.002G429800, Sobic.002G430800, Sobic.002G431500, Sobic.003G000150, Sobic.003G001500, Sobic.003G004200, Sobic.003G004600, Sobic.003G008900, Sobic.003G012700, Sobic.003G014900, Sobic.003G015000, Sobic.003G017100, Sobic.003G018400, Sobic.003G019900,
Sobic.003G020500, Sobic.003G021100, Sobic.003G022200, Sobic.003G028500, Sobic.003G036800, Sobic.003G043400, Sobic.003G052200, Sobic.003G052400, Sobic.003G053700, Sobic.003G055700, Sobic.003G055800, Sobic.003G057500, Sobic.003G058400, Sobic.003G058800, Sobic.003G064200, Sobic.003G065600, Sobic.003G068200, Sobic.003G069700, Sobic.003G070100, Sobic.003G072200, Sobic.003G072500, Sobic.003G074300, Sobic.003G075100, Sobic.003G079100, Sobic.003G079725,
Sobic.003G079775, Sobic.003G082900, Sobic.003G083900, Sobic.003G088700, Sobic.003G089400, Sobic.003G089900, Sobic.003G090200, Sobic.003G092400, Sobic.003G094000, Sobic.003G095900, Sobic.003G096000, Sobic.003G097000, Sobic.003G099900, Sobic.003G103701, Sobic.003G104600, Sobic.003G105900, Sobic.003G106000, Sobic.003G108700, Sobic.003G111000, Sobic.003G116800, Sobic.003G121800, Sobic.003G123100, Sobic.003G124750, Sobic.003G125100, Sobic.003G126400,
Sobic.003G129700, Sobic.003G129900, Sobic.003G131200, Sobic.003G133700, Sobic.003G134000, Sobic.003G134600, Sobic.003G140500, Sobic.003G142400, Sobic.003G144000, Sobic.003G144400, Sobic.003G145800, Sobic.003G148400, Sobic.003G152400, Sobic.003G156000, Sobic.003G156400, Sobic.003G156600, Sobic.003G157300, Sobic.003G157900, Sobic.003G158201, Sobic.003G159400, Sobic.003G160500, Sobic.003G162600, Sobic.003G164500, Sobic.003G166875, Sobic.003G173600,
Sobic.003G176300, Sobic.003G176325, Sobic.003G176600, Sobic.003G177200, Sobic.003G177700, Sobic.003G179000, Sobic.003G179350, Sobic.003G184400, Sobic.003G187800, Sobic.003G190100, Sobic.003G190600, Sobic.003G191600, Sobic.003G193000, Sobic.003G196300, Sobic.003G196600, Sobic.003G197500, Sobic.003G198016, Sobic.003G198032, Sobic.003G199700, Sobic.003G201900, Sobic.003G205100, Sobic.003G205200, Sobic.003G207600, Sobic.003G208000, Sobic.003G209200,
Sobic.003G209400, Sobic.003G212400, Sobic.003G214600, Sobic.003G216600, Sobic.003G219400, Sobic.003G219800, Sobic.003G220700, Sobic.003G223500, Sobic.003G224000, Sobic.003G225600, Sobic.003G228500, Sobic.003G229200, Sobic.003G232500, Sobic.003G232600, Sobic.003G236100, Sobic.003G236150, Sobic.003G236450, Sobic.003G237300, Sobic.003G239100, Sobic.003G240000, Sobic.003G240800, Sobic.003G242800, Sobic.003G249800, Sobic.003G250600, Sobic.003G251000,
Sobic.003G251050, Sobic.003G251100, Sobic.003G253350, Sobic.003G255332, Sobic.003G255400, Sobic.003G256200, Sobic.003G256400, Sobic.003G258900, Sobic.003G259901, Sobic.003G261300, Sobic.003G261733, Sobic.003G269300, Sobic.003G272600, Sobic.003G273500, Sobic.003G274500, Sobic.003G277100, Sobic.003G279500, Sobic.003G282700, Sobic.003G283250, Sobic.003G284100, Sobic.003G286500, Sobic.003G289700, Sobic.003G290300, Sobic.003G290700, Sobic.003G291100,
Sobic.003G293100, Sobic.003G293200, Sobic.003G294000, Sobic.003G296700, Sobic.003G297500, Sobic.003G298100, Sobic.003G299200, Sobic.003G303300, Sobic.003G305000, Sobic.003G305900, Sobic.003G306700, Sobic.003G309050, Sobic.003G310300, Sobic.003G311000, Sobic.003G312500, Sobic.003G312600, Sobic.003G314300, Sobic.003G319500, Sobic.003G321800, Sobic.003G322100, Sobic.003G330400, Sobic.003G332300, Sobic.003G334900, Sobic.003G335800, Sobic.003G337000,
Sobic.003G338000, Sobic.003G339200, Sobic.003G340700, Sobic.003G346800, Sobic.003G348000, Sobic.003G354700, Sobic.003G359000, Sobic.003G361400, Sobic.003G369100, Sobic.003G369566, Sobic.003G372800, Sobic.003G373900, Sobic.003G381000, Sobic.003G381200, Sobic.003G382900, Sobic.003G383200, Sobic.003G386000, Sobic.003G386300, Sobic.003G387000, Sobic.003G387900, Sobic.003G398100, Sobic.003G398900, Sobic.003G399166, Sobic.003G400200, Sobic.003G406400,
Sobic.003G407900, Sobic.003G409400, Sobic.003G412600, Sobic.003G412800, Sobic.003G414400, Sobic.003G415600, Sobic.003G417900, Sobic.003G418500, Sobic.003G420300, Sobic.003G420700, Sobic.003G422800, Sobic.003G424950, Sobic.003G425500, Sobic.003G426750, Sobic.003G428300, Sobic.003G430900, Sobic.003G432300, Sobic.003G434000, Sobic.003G435900, Sobic.003G444200, Sobic.003G444300, Sobic.004G002700, Sobic.004G005400, Sobic.004G007500, Sobic.004G012250,
Sobic.004G013000, Sobic.004G013800, Sobic.004G014000, Sobic.004G014100, Sobic.004G014600, Sobic.004G015700, Sobic.004G023000, Sobic.004G023100, Sobic.004G027500, Sobic.004G028400, Sobic.004G028700, Sobic.004G029800, Sobic.004G030300, Sobic.004G030700, Sobic.004G031200, Sobic.004G032400, Sobic.004G037000, Sobic.004G038100, Sobic.004G040500, Sobic.004G041100, Sobic.004G042400, Sobic.004G043900, Sobic.004G054400, Sobic.004G054500, Sobic.004G055901,
Sobic.004G060900, Sobic.004G068300, Sobic.004G074500, Sobic.004G076800, Sobic.004G079200, Sobic.004G082101, Sobic.004G082300, Sobic.004G086300, Sobic.004G086600, Sobic.004G087366, Sobic.004G089500, Sobic.004G089801, Sobic.004G090000, Sobic.004G090200, Sobic.004G092600, Sobic.004G092800, Sobic.004G095500, Sobic.004G096801, Sobic.004G100600, Sobic.004G107500, Sobic.004G111100, Sobic.004G111200, Sobic.004G113100, Sobic.004G114500, Sobic.004G117000,
Sobic.004G118900, Sobic.004G119200, Sobic.004G123300, Sobic.004G125700, Sobic.004G126700, Sobic.004G127900, Sobic.004G129800, Sobic.004G132600, Sobic.004G138600, Sobic.004G138800, Sobic.004G140900, Sobic.004G142700, Sobic.004G143900, Sobic.004G145300, Sobic.004G146600, Sobic.004G149500, Sobic.004G150200, Sobic.004G151300, Sobic.004G151800, Sobic.004G152501, Sobic.004G153000, Sobic.004G154466, Sobic.004G157700, Sobic.004G159000, Sobic.004G162800,
Sobic.004G167200, Sobic.004G167900, Sobic.004G172300, Sobic.004G173100, Sobic.004G180066, Sobic.004G181500, Sobic.004G182600, Sobic.004G187300, Sobic.004G190500, Sobic.004G191500, Sobic.004G193300, Sobic.004G193500, Sobic.004G196800, Sobic.004G200501, Sobic.004G200866, Sobic.004G202100, Sobic.004G205000, Sobic.004G207100, Sobic.004G207400, Sobic.004G208100, Sobic.004G208201, Sobic.004G208301, Sobic.004G211800, Sobic.004G213200, Sobic.004G215650,
Sobic.004G221000, Sobic.004G226900, Sobic.004G237400, Sobic.004G246800, Sobic.004G247300, Sobic.004G247400, Sobic.004G252800, Sobic.004G253900, Sobic.004G257400, Sobic.004G258500, Sobic.004G262300, Sobic.004G263600, Sobic.004G265600, Sobic.004G279500, Sobic.004G289700, Sobic.004G293600, Sobic.004G294700, Sobic.004G295000, Sobic.004G295400, Sobic.004G298200, Sobic.004G300800, Sobic.004G301100, Sobic.004G302200, Sobic.004G302300, Sobic.004G304100,
Sobic.004G306200, Sobic.004G309700, Sobic.004G315000, Sobic.004G315100, Sobic.004G323700, Sobic.004G327200, Sobic.004G330400, Sobic.004G331000, Sobic.004G331600, Sobic.004G331700, Sobic.004G337800, Sobic.004G338100, Sobic.004G342000, Sobic.004G344500, Sobic.004G347100, Sobic.004G347800, Sobic.004G349175, Sobic.004G349400, Sobic.004G349700, Sobic.004G353100, Sobic.004G355600, Sobic.004G358900, Sobic.005G003001, Sobic.005G003700, Sobic.005G004300,
Sobic.005G006100, Sobic.005G008800, Sobic.005G011400, Sobic.005G012000, Sobic.005G019300, Sobic.005G022000, Sobic.005G022200, Sobic.005G028500, Sobic.005G028600, Sobic.005G029300, Sobic.005G030600, Sobic.005G030700, Sobic.005G031500, Sobic.005G033600, Sobic.005G038400, Sobic.005G038600, Sobic.005G038800, Sobic.005G040900, Sobic.005G044800, Sobic.005G045400, Sobic.005G045750, Sobic.005G049000, Sobic.005G049475, Sobic.005G050200, Sobic.005G059600,
Sobic.005G059900, Sobic.005G060100, Sobic.005G061100, Sobic.005G061300, Sobic.005G062700, Sobic.005G065800, Sobic.005G069166, Sobic.005G071500, Sobic.005G073200, Sobic.005G076000, Sobic.005G080000, Sobic.005G080900, Sobic.005G082950, Sobic.005G084800, Sobic.005G085200, Sobic.005G085500, Sobic.005G086100, Sobic.005G087200, Sobic.005G090800, Sobic.005G091400, Sobic.005G093500, Sobic.005G094600, Sobic.005G098600, Sobic.005G098700, Sobic.005G100700,
Sobic.005G101850, Sobic.005G102700, Sobic.005G102750, Sobic.005G108801, Sobic.005G110532, Sobic.005G110544, Sobic.005G111100, Sobic.005G115800, Sobic.005G116250, Sobic.005G116800, Sobic.005G118000, Sobic.005G119250, Sobic.005G122800, Sobic.005G129650, Sobic.005G133166, Sobic.005G133900, Sobic.005G134200, Sobic.005G135566, Sobic.005G135700, Sobic.005G137000, Sobic.005G146300, Sobic.005G149400, Sobic.005G155100, Sobic.005G158801, Sobic.005G160100,
Sobic.005G168900, Sobic.005G169400, Sobic.005G172100, Sobic.005G175150, Sobic.005G176000, Sobic.005G176100, Sobic.005G178700, Sobic.005G179300, Sobic.005G180850, Sobic.005G182000, Sobic.005G183200, Sobic.005G184200, Sobic.005G186800, Sobic.005G188300, Sobic.005G191600, Sobic.005G192000, Sobic.005G193900, Sobic.005G194400, Sobic.005G196300, Sobic.005G197000, Sobic.005G197100, Sobic.005G197200, Sobic.005G199800, Sobic.005G202101, Sobic.005G205800,
Sobic.005G207600, Sobic.005G208700, Sobic.005G209900, Sobic.005G210200, Sobic.005G211000, Sobic.005G217200, Sobic.005G220000, Sobic.005G224800, Sobic.005G228900, Sobic.005G229000, Sobic.005G230600, Sobic.005G231900, Sobic.006G002900, Sobic.006G006800, Sobic.006G009200, Sobic.006G009300, Sobic.006G011000, Sobic.006G011700, Sobic.006G012900, Sobic.006G013800, Sobic.006G016200, Sobic.006G018300, Sobic.006G020200, Sobic.006G027101, Sobic.006G028700,
Sobic.006G031000, Sobic.006G031400, Sobic.006G031500, Sobic.006G033101, Sobic.006G033260, Sobic.006G033380, Sobic.006G036201, Sobic.006G036400, Sobic.006G037401, Sobic.006G040700, Sobic.006G042100, Sobic.006G043700, Sobic.006G043750, Sobic.006G045200, Sobic.006G046300, Sobic.006G047300, Sobic.006G047400, Sobic.006G047900, Sobic.006G050000, Sobic.006G051850, Sobic.006G052400, Sobic.006G054400, Sobic.006G055100, Sobic.006G055700, Sobic.006G056200,
Sobic.006G059100, Sobic.006G059500, Sobic.006G061100, Sobic.006G063100, Sobic.006G063900, Sobic.006G079400, Sobic.006G079450, Sobic.006G081700, Sobic.006G081900, Sobic.006G088820, Sobic.006G089233, Sobic.006G089601, Sobic.006G092800, Sobic.006G094300, Sobic.006G097400, Sobic.006G098300, Sobic.006G101800, Sobic.006G102600, Sobic.006G105200, Sobic.006G110400, Sobic.006G113600, Sobic.006G114150, Sobic.006G115000, Sobic.006G120800, Sobic.006G122500,
Sobic.006G123650, Sobic.006G130100, Sobic.006G130300, Sobic.006G136700, Sobic.006G137900, Sobic.006G139200, Sobic.006G139700, Sobic.006G141600, Sobic.006G144700, Sobic.006G147101, Sobic.006G152200, Sobic.006G154000, Sobic.006G155100, Sobic.006G155400, Sobic.006G159100, Sobic.006G161400, Sobic.006G161900, Sobic.006G165650, Sobic.006G169800, Sobic.006G171600, Sobic.006G183100, Sobic.006G183200, Sobic.006G183301, Sobic.006G187500, Sobic.006G187600,
Sobic.006G188500, Sobic.006G189100, Sobic.006G191000, Sobic.006G193100, Sobic.006G194400, Sobic.006G199400, Sobic.006G204400, Sobic.006G206100, Sobic.006G210700, Sobic.006G212800, Sobic.006G214500, Sobic.006G215050, Sobic.006G215100, Sobic.006G216200, Sobic.006G216800, Sobic.006G217200, Sobic.006G219100, Sobic.006G221300, Sobic.006G230300, Sobic.006G231900, Sobic.006G232800, Sobic.006G234800, Sobic.006G240800, Sobic.006G245700, Sobic.006G255100,
Sobic.006G259000, Sobic.006G259900, Sobic.006G266600, Sobic.006G269800, Sobic.006G277600, Sobic.006G278700, Sobic.006G280700, Sobic.006G281200, Sobic.007G000100, Sobic.007G001800, Sobic.007G004100, Sobic.007G004500, Sobic.007G005400, Sobic.007G010300, Sobic.007G014000, Sobic.007G018500, Sobic.007G021900, Sobic.007G022900, Sobic.007G024900, Sobic.007G027100, Sobic.007G027601, Sobic.007G027700, Sobic.007G028300, Sobic.007G030800, Sobic.007G033300,
Sobic.007G035700, Sobic.007G036000, Sobic.007G039200, Sobic.007G042400, Sobic.007G043800, Sobic.007G044201, Sobic.007G044300, Sobic.007G048500, Sobic.007G049000, Sobic.007G056600, Sobic.007G057000, Sobic.007G058300, Sobic.007G059000, Sobic.007G065600, Sobic.007G066050, Sobic.007G066600, Sobic.007G067616, Sobic.007G069750, Sobic.007G069800, Sobic.007G070000, Sobic.007G070700, Sobic.007G075100, Sobic.007G076100, Sobic.007G077400, Sobic.007G077700,
Sobic.007G079200, Sobic.007G080500, Sobic.007G081000, Sobic.007G083400, Sobic.007G087000, Sobic.007G090475, Sobic.007G091800, Sobic.007G091900, Sobic.007G092700, Sobic.007G094400, Sobic.007G094801, Sobic.007G096800, Sobic.007G097000, Sobic.007G097400, Sobic.007G102300, Sobic.007G103800, Sobic.007G104300, Sobic.007G105900, Sobic.007G110200, Sobic.007G110400, Sobic.007G111500, Sobic.007G111800, Sobic.007G116800, Sobic.007G118000, Sobic.007G118025,
Sobic.007G119700, Sobic.007G120100, Sobic.007G120401, Sobic.007G120600, Sobic.007G123000, Sobic.007G130100, Sobic.007G146500, Sobic.007G146900, Sobic.007G147800, Sobic.007G151300, Sobic.007G158900, Sobic.007G159100, Sobic.007G165701, Sobic.007G166300, Sobic.007G173400, Sobic.007G173901, Sobic.007G180450, Sobic.007G184800, Sobic.007G186800, Sobic.007G187200, Sobic.007G190100, Sobic.007G191900, Sobic.007G197100, Sobic.007G199550, Sobic.007G199901,
Sobic.007G200000, Sobic.007G206600, Sobic.007G211500, Sobic.007G211600, Sobic.007G213925, Sobic.007G216500, Sobic.007G219000, Sobic.007G220500, Sobic.007G224800, Sobic.007G225100, Sobic.007G226100, Sobic.007G226600, Sobic.008G003400, Sobic.008G006200, Sobic.008G007600, Sobic.008G010300, Sobic.008G014000, Sobic.008G015800, Sobic.008G017100, Sobic.008G017500, Sobic.008G021200, Sobic.008G023300, Sobic.008G023801, Sobic.008G027800, Sobic.008G028000,
Sobic.008G028100, Sobic.008G030501, Sobic.008G033600, Sobic.008G034400, Sobic.008G035000, Sobic.008G036000, Sobic.008G036100, Sobic.008G039600, Sobic.008G039800, Sobic.008G043800, Sobic.008G044000, Sobic.008G045700, Sobic.008G046900, Sobic.008G047200, Sobic.008G049100, Sobic.008G050600, Sobic.008G051600, Sobic.008G052900, Sobic.008G053200, Sobic.008G054150, Sobic.008G055000, Sobic.008G057200, Sobic.008G059200, Sobic.008G059700, Sobic.008G061300,
Sobic.008G066501, Sobic.008G067100, Sobic.008G068800, Sobic.008G070200, Sobic.008G072500, Sobic.008G079700, Sobic.008G080600, Sobic.008G083400, Sobic.008G085400, Sobic.008G088000, Sobic.008G088300, Sobic.008G088836, Sobic.008G091100, Sobic.008G092701, Sobic.008G093000, Sobic.008G097500, Sobic.008G098164, Sobic.008G098600, Sobic.008G099000, Sobic.008G104500, Sobic.008G105300, Sobic.008G106400, Sobic.008G107600, Sobic.008G109500, Sobic.008G110600,
Sobic.008G112400, Sobic.008G113300, Sobic.008G113700, Sobic.008G116500, Sobic.008G117200, Sobic.008G117800, Sobic.008G122100, Sobic.008G123350, Sobic.008G124700, Sobic.008G124733, Sobic.008G125900, Sobic.008G126700, Sobic.008G129700, Sobic.008G130000, Sobic.008G132500, Sobic.008G134000, Sobic.008G135000, Sobic.008G136200, Sobic.008G136601, Sobic.008G138500, Sobic.008G138600, Sobic.008G138850, Sobic.008G139600, Sobic.008G141000, Sobic.008G142700,
Sobic.008G148900, Sobic.008G151300, Sobic.008G152200, Sobic.008G152300, Sobic.008G152400, Sobic.008G154700, Sobic.008G156200, Sobic.008G157700, Sobic.008G162900, Sobic.008G164600, Sobic.008G164900, Sobic.008G167600, Sobic.008G167900, Sobic.008G168700, Sobic.008G171100, Sobic.008G174000, Sobic.008G174100, Sobic.008G175900, Sobic.008G176266, Sobic.008G177100, Sobic.008G178800, Sobic.008G179100, Sobic.008G181801, Sobic.008G183500, Sobic.008G185800,
Sobic.008G191900, Sobic.008G192200, Sobic.009G003000, Sobic.009G003600, Sobic.009G004900, Sobic.009G007901, Sobic.009G012900, Sobic.009G013100, Sobic.009G014700, Sobic.009G018000, Sobic.009G018100, Sobic.009G018800, Sobic.009G024900, Sobic.009G025100, Sobic.009G028100, Sobic.009G028650, Sobic.009G029900, Sobic.009G038200, Sobic.009G041400, Sobic.009G047000, Sobic.009G049400, Sobic.009G050500, Sobic.009G050900, Sobic.009G051800, Sobic.009G054200,
Sobic.009G054301, Sobic.009G054400, Sobic.009G061500, Sobic.009G062900, Sobic.009G069800, Sobic.009G070033, Sobic.009G070300, Sobic.009G070900, Sobic.009G072033, Sobic.009G073300, Sobic.009G073400, Sobic.009G073800, Sobic.009G074400, Sobic.009G077100, Sobic.009G079100, Sobic.009G079300, Sobic.009G079400, Sobic.009G079900, Sobic.009G080700, Sobic.009G082500, Sobic.009G085100, Sobic.009G091900, Sobic.009G100300, Sobic.009G101300, Sobic.009G101800,
Sobic.009G102550, Sobic.009G105700, Sobic.009G106601, Sobic.009G107800, Sobic.009G111600, Sobic.009G113900, Sobic.009G121000, Sobic.009G121400, Sobic.009G123600, Sobic.009G124600, Sobic.009G125000, Sobic.009G129300, Sobic.009G129500, Sobic.009G131800, Sobic.009G136500, Sobic.009G138200, Sobic.009G141900, Sobic.009G143700, Sobic.009G147600, Sobic.009G152180, Sobic.009G153500, Sobic.009G154000, Sobic.009G158150, Sobic.009G160100, Sobic.009G161451,
Sobic.009G162200, Sobic.009G164400, Sobic.009G167201, Sobic.009G168800, Sobic.009G174833, Sobic.009G177200, Sobic.009G177901, Sobic.009G179950, Sobic.009G180200, Sobic.009G181900, Sobic.009G189100, Sobic.009G191600, Sobic.009G194500, Sobic.009G197000, Sobic.009G198000, Sobic.009G203100, Sobic.009G207400, Sobic.009G209001, Sobic.009G212000, Sobic.009G213100, Sobic.009G214900, Sobic.009G217000, Sobic.009G221800, Sobic.009G222500, Sobic.009G223500,
Sobic.009G225700, Sobic.009G226300, Sobic.009G227000, Sobic.009G227700, Sobic.009G227900, Sobic.009G229000, Sobic.009G236000, Sobic.009G236900, Sobic.009G239600, Sobic.009G244100, Sobic.009G244800, Sobic.009G246100, Sobic.009G248300, Sobic.009G249200, Sobic.009G251400, Sobic.009G255800, Sobic.009G256400, Sobic.009G256500, Sobic.009G260600, Sobic.010G000600, Sobic.010G000900, Sobic.010G002600, Sobic.010G006000, Sobic.010G006800, Sobic.010G007300,
Sobic.010G008100, Sobic.010G008200, Sobic.010G008600, Sobic.010G009800, Sobic.010G014100, Sobic.010G017000, Sobic.010G020300, Sobic.010G021500, Sobic.010G022200, Sobic.010G024000, Sobic.010G024300, Sobic.010G027400, Sobic.010G028300, Sobic.010G028366, Sobic.010G030300, Sobic.010G031500, Sobic.010G032400, Sobic.010G033400, Sobic.010G036200, Sobic.010G036301, Sobic.010G037400, Sobic.010G038900, Sobic.010G039150, Sobic.010G040800, Sobic.010G041500,
Sobic.010G041600, Sobic.010G041800, Sobic.010G043300, Sobic.010G043700, Sobic.010G044500, Sobic.010G046801, Sobic.010G046900, Sobic.010G048600, Sobic.010G050750, Sobic.010G051400, Sobic.010G051600, Sobic.010G052500, Sobic.010G053700, Sobic.010G069500, Sobic.010G072200, Sobic.010G074100, Sobic.010G077275, Sobic.010G077500, Sobic.010G081500, Sobic.010G082700, Sobic.010G083700, Sobic.010G090100, Sobic.010G091333, Sobic.010G092650, Sobic.010G092700,
Sobic.010G097400, Sobic.010G101400, Sobic.010G107400, Sobic.010G109400, Sobic.010G110266, Sobic.010G110500, Sobic.010G111750, Sobic.010G112900, Sobic.010G117400, Sobic.010G117850, Sobic.010G118900, Sobic.010G120350, Sobic.010G121300, Sobic.010G121900, Sobic.010G122300, Sobic.010G122666, Sobic.010G122900, Sobic.010G124300, Sobic.010G125100, Sobic.010G129300, Sobic.010G130800, Sobic.010G131300, Sobic.010G131500, Sobic.010G131950, Sobic.010G134900,
Sobic.010G146400, Sobic.010G146500, Sobic.010G146600, Sobic.010G147250, Sobic.010G152400, Sobic.010G152600, Sobic.010G156300, Sobic.010G158100, Sobic.010G160850, Sobic.010G162500, Sobic.010G164900, Sobic.010G166900, Sobic.010G167100, Sobic.010G167601, Sobic.010G168200, Sobic.010G168800, Sobic.010G169000, Sobic.010G171400, Sobic.010G176300, Sobic.010G176400, Sobic.010G177200, Sobic.010G178200, Sobic.010G179600, Sobic.010G180000, Sobic.010G182500,
Sobic.010G182600, Sobic.010G185900, Sobic.010G186200, Sobic.010G189200, Sobic.010G192700, Sobic.010G202600, Sobic.010G204400, Sobic.010G204600, Sobic.010G204700, Sobic.010G205200, Sobic.010G205300, Sobic.010G207100, Sobic.010G208300, Sobic.010G210200, Sobic.010G212600, Sobic.010G213600, Sobic.010G217466, Sobic.010G219800, Sobic.010G223100, Sobic.010G225400, Sobic.010G227400, Sobic.010G235200, Sobic.010G235550, Sobic.010G238900, Sobic.010G239500,
Sobic.010G239900, Sobic.010G240600, Sobic.010G241400, Sobic.010G249300, Sobic.010G251400, Sobic.010G253000, Sobic.010G253100, Sobic.010G253901, Sobic.010G255400, Sobic.010G256300, Sobic.010G259100, Sobic.010G261000, Sobic.010G261600, Sobic.010G262100, Sobic.010G264400, Sobic.010G265900, Sobic.010G270200, Sobic.010G271600, Sobic.010G274200, Sobic.010G275150, Sobic.010G277800, Sobic.K000200, Sobic.K004800, Sobic.K010100, Sobic.K016900

Regulon: Sobic.004G254000 targets
